Chlorella Ohadii GEM (fayazsoleymani/c_ohadii_GEM): Arg/N-end rule pathway (eukaryotic)
Organism: Chlorella ohadii
10 reactions and 7 genes.
The model file names no subsystems; reactions are grouped by the subsystem or pathway that their identifiers have in BiGG, VMH, KEGG or MetaCyc, so a group may be only a fragment of its pathway.

1. arginyl-tRNA--protein transferase (RXN-17889), EC 2.3.2.8
   Charged-ARG-tRNAs + Proteins-With-N-Terminal-Asp → ARG-tRNAs + L-arginyl-L-aspartyl-Peptides + H+  (cytoplasm)
   Genes: KAI7844474.1

2. arginyl-tRNA--protein transferase (RXN-17891), EC 2.3.2.8
   Charged-ARG-tRNAs + N-terminal-L-cysteine-sulfonate → ARG-tRNAs + L-arginyl-3-sulfo-L-alaninyl-Peptides + H+  (cytoplasm)
   Genes: KAI7844474.1

3. methionine aminopeptidase (RXN-17874), EC 3.4.11.18
   L-methionyl-L-cysteinyl-Protein + H2O → N-terminal-L-cysteine + L-methionine  (cytoplasm)
   Genes: KAI7837907.1 or KAI7839261.1 or KAI7844286.1

4. N-terminal methionine Nalpha-acetyltransferase (RXN-17850), EC 2.3.1.254
   acetyl-CoA + L-methionyl-L-asparaginyl-Protein → CoA + N-Ac-L-methionyl-L-asparaginyl-Protein + H+  (cytoplasm)
   Genes: KAI7837691.1

5. Nalpha-acetyl-L-methionine-peptidase (RXN-17892), EC 3.4.19.1
   N-Ac-L-methionyl-L-asparaginyl-Protein [cytoplasm] + H2O [cytoplasm] + 5.04156e-06 prot_KAI7837968.1 [0] → N-acetyl-L-methionine [cytoplasm] + N-terminal-asparagine [cytoplasm]
   Genes: KAI7837068.1

6. arginyl-tRNA--protein transferase (RXN-17890), EC 2.3.2.8
   Charged-ARG-tRNAs + N-terminal-L-cysteine-sulfinate → ARG-tRNAs + L-arginyl-3-sulfino-L-alaninyl-Peptides + H+  (cytoplasm)
   Genes: KAI7844474.1

7. N-terminal methionine Nalpha-acetyltransferase (RXN-17851), EC 2.3.1.254
   acetyl-CoA + L-methionyl-L-glutaminyl-Protein → CoA + N-Ac-L-methionyl-L-glutaminyl-Protein + H+  (cytoplasm)
   Genes: KAI7837691.1

8. Nalpha-acetyl-L-methionine-peptidase (RXN-17893), EC 3.4.19.1
   N-Ac-L-methionyl-L-glutaminyl-Protein + H2O → N-acetyl-L-methionine + L-Glutaminyl-Peptides  (cytoplasm)
   Genes: KAI7837068.1

9. protein N-terminal glutamine amidohydrolase (RXN-17879), EC 3.5.1.122
   L-Glutaminyl-Peptides + H2O → ammonium + L-Glutamyl-Peptides  (cytoplasm)
   Genes: KAI7844329.1
   KEGG R11560

10. arginyl-tRNA--protein transferase (RXN-17888), EC 2.3.2.8
   Charged-ARG-tRNAs + L-Glutamyl-Peptides → ARG-tRNAs + L-arginyl-L-Glutamyl-Peptides + H+  (cytoplasm)
   Genes: KAI7844474.1

Genes: KAI7844474.1, KAI7837907.1, KAI7839261.1, KAI7844286.1, KAI7837691.1, KAI7844329.1, KAI7837068.1